A KEGG organism pathway
Organism: Virgibacillus sp. 6R (Prokaryotes > Bacteria > Bacilli > Virgibacillus)
Projected from a reference pathway through KEGG orthologs, so not all of it need apply to this organism.

## Interactions and regulation (reference wiring, genes placed by orthology)
- Key: -> activation, -| inhibition, => induced expression, =| repressed expression, --- binding, -+- dissociation, ..> indirect effect, -/- lost interaction, ... state change.
- BKP57_17965 [ptsI] -> BKP57_03130 [ptsH] (phosphorylation)
- BKP57_03130 [ptsH] -> BKP57_09285 [crr]/BKP57_11740 [crr]; BKP57_09295 [nagE]/BKP57_15080 [nagE]; the complex of BKP57_08055 [malX] group (BKP57_08055 [malX], BKP57_08665 [malX], BKP57_08880 [malX], BKP57_11750 [malX]) + BKP57_09285 [crr]/BKP57_11740 [crr]; BKP57_01285 [scrA]/BKP57_16245 [scrA]; BKP57_06340 [bglF] group (BKP57_06340 [bglF], BKP57_06380 [bglF], BKP57_06890 [bglF], BKP57_11605 [bglF]); the complex of BKP57_13730 [treB] + BKP57_09285 [crr]/BKP57_11740 [crr]; the complex of BKP57_05625 [celB] group (BKP57_05625 [celB], BKP57_05825 [celB], BKP57_07710 [celB], BKP57_08070 [celB], BKP57_08690 [celB], BKP57_09820 [celB], BKP57_10050 [celB], BKP57_15810 [celB], BKP57_17215 [celB]) + celB group (celB, BKP57_05630 [celA], BKP57_05840 [celA], BKP57_07720 [celA], BKP57_08060 [celA], BKP57_08695 [celA], BKP57_09810 [celA], BKP57_15805 [celA], BKP57_17220 [celA]) + celC group (celC, BKP57_05620 [celC], BKP57_05835 [celC], BKP57_07715 [celC], BKP57_09805 [celC], BKP57_10075 [celC], BKP57_17225 [celC]); the complex of BKP57_07765 [agaV] + BKP57_07755 [agaE] + BKP57_07760 [agaW] + BKP57_07750 [agaF]; BKP57_07750 [agaF]; the complex of BKP57_15025 [srlE] + BKP57_15030 [srlB] + srlA; the complex of BKP57_15710 [gatB]/BKP57_15910 [gatB]/BKP57_16325 [gatB] + BKP57_15915 [gatC]/BKP57_16320 [gatC] + BKP57_15705 [gatA]/BKP57_15905 [gatA]; the complex of BKP57_12410 [ulaA]/BKP57_16530 [ulaA]/BKP57_18395 [ulaA] + BKP57_16520 [ulaC] + BKP57_12415 [ulaB]/BKP57_16525 [ulaB]/BKP57_18390 [ulaB]; the complex of BKP57_15620 [gfrD] + BKP57_15615 [gfrC] + BKP57_15610 [gfrB] + BKP57_15605 [gfrA]; the complex of BKP57_12200 [gatB] + BKP57_12205 [gatC] + BKP57_12195 [gatA]; BKP57_09855 [ptsG]/BKP57_16650 [ptsG]; BKP57_16670 [manP] (phosphorylation)
- BKP57_09285 [crr]/BKP57_11740 [crr] is linked to D-Glucose 6-phosphate (relation type not given)
- BKP57_09855 [ptsG]/BKP57_16650 [ptsG] is linked to D-Glucose 6-phosphate (relation type not given)
- BKP57_09295 [nagE]/BKP57_15080 [nagE] is linked to N-Acetyl-D-glucosamine 6-phosphate (relation type not given)
- The complex of BKP57_08055 [malX] group + BKP57_09285 [crr]/BKP57_11740 [crr] is linked to Maltose 6'-phosphate/D-Glucose 6-phosphate (relation type not given)
- The complex of BKP57_15620 [gfrD] + BKP57_15615 [gfrC] + BKP57_15610 [gfrB] + BKP57_15605 [gfrA] is linked to Fructoselysine 6-phosphate/Glucoselysine-6-phosphate (relation type not given)
- BKP57_06340 [bglF] group is linked to Arbutin 6-phosphate/Salicin 6-phosphate (relation type not given)
- BKP57_01285 [scrA]/BKP57_16245 [scrA] is linked to Sucrose 6-phosphate (relation type not given)
- BKP57_09285 [crr]/BKP57_11740 [crr] is linked to Arbutin 6-phosphate/Salicin 6-phosphate/6-Phospho-beta-D-glucosyl-(1,4)-D-glucose (relation type not given)
- BKP57_07750 [agaF] is linked to D-Galactosamine 6-phosphate (relation type not given)
- The complex of BKP57_07765 [agaV] + BKP57_07755 [agaE] + BKP57_07760 [agaW] + BKP57_07750 [agaF] is linked to N-Acetyl-D-galactosamine 6-phosphate (relation type not given)
- BKP57_09285 [crr]/BKP57_11740 [crr] is linked to N-Acetylmuramic acid 6-phosphate (relation type not given)
- The complex of BKP57_13730 [treB] + BKP57_09285 [crr]/BKP57_11740 [crr] is linked to alpha,alpha'-Trehalose 6-phosphate (relation type not given)
- The complex of BKP57_15710 [gatB]/BKP57_15910 [gatB]/BKP57_16325 [gatB] + BKP57_15915 [gatC]/BKP57_16320 [gatC] + BKP57_15705 [gatA]/BKP57_15905 [gatA] is linked to Galactitol 1-phosphate (relation type not given)
- The complex of BKP57_15025 [srlE] + BKP57_15030 [srlB] + srlA is linked to Sorbitol 6-phosphate (relation type not given)
- BKP57_16670 [manP] -> D-Mannose 6-phosphate (phosphorylation)
- The complex of BKP57_12200 [gatB] + BKP57_12205 [gatC] + BKP57_12195 [gatA] is linked to D-Galactose 6-phosphate (relation type not given)
- The complex of BKP57_12410 [ulaA]/BKP57_16530 [ulaA]/BKP57_18395 [ulaA] + BKP57_16520 [ulaC] + BKP57_12415 [ulaB]/BKP57_16525 [ulaB]/BKP57_18390 [ulaB] is linked to L-Ascorbate 6-phosphate (relation type not given)
- The complex of BKP57_05625 [celB] group + celB group + celC group is linked to N,N'-Diacetylchitobiose 6'-phosphate/6-Phospho-beta-D-glucosyl-(1,4)-D-glucose (relation type not given)
- BKP57_03130 [ptsH] -> BKP57_09170 [fruA] group (BKP57_09170 [fruA], BKP57_09895 [fruA], BKP57_12795 [fruA], BKP57_15055 [fruA], BKP57_15050 [fruAb], BKP57_09165 [fruB], BKP57_12790 [fruB], BKP57_15045 [fruB]) (phosphorylation)
- D-Glucose is linked to BKP57_09285 [crr]/BKP57_11740 [crr] (relation type not given)
- N-Acetyl-D-glucosamine is linked to BKP57_09295 [nagE]/BKP57_15080 [nagE] (relation type not given)
- Maltose/D-Glucose is linked to the complex of BKP57_08055 [malX] group + BKP57_09285 [crr]/BKP57_11740 [crr] (relation type not given)
- D-Glucose/D-Glucoside is linked to BKP57_09855 [ptsG]/BKP57_16650 [ptsG] (relation type not given)
- Fructoselysine/Glucoselysine is linked to the complex of BKP57_15620 [gfrD] + BKP57_15615 [gfrC] + BKP57_15610 [gfrB] + BKP57_15605 [gfrA] (relation type not given)
- Sucrose is linked to BKP57_01285 [scrA]/BKP57_16245 [scrA] (relation type not given)
- Arbutin/Salicin is linked to BKP57_06340 [bglF] group (relation type not given)
- Arbutin/Salicin/Cellobiose is linked to BKP57_09285 [crr]/BKP57_11740 [crr] (relation type not given)
- N-Acetyl-D-galactosamine is linked to the complex of BKP57_07765 [agaV] + BKP57_07755 [agaE] + BKP57_07760 [agaW] + BKP57_07750 [agaF] (relation type not given)
- D-Galactosamine is linked to BKP57_07750 [agaF] (relation type not given)
- alpha,alpha-Trehalose is linked to the complex of BKP57_13730 [treB] + BKP57_09285 [crr]/BKP57_11740 [crr] (relation type not given)
- N-Acetylmuramate is linked to BKP57_09285 [crr]/BKP57_11740 [crr] (relation type not given)
- D-Sorbitol is linked to the complex of BKP57_15025 [srlE] + BKP57_15030 [srlB] + srlA (relation type not given)
- Galactitol is linked to the complex of BKP57_15710 [gatB]/BKP57_15910 [gatB]/BKP57_16325 [gatB] + BKP57_15915 [gatC]/BKP57_16320 [gatC] + BKP57_15705 [gatA]/BKP57_15905 [gatA] (relation type not given)
- D-Mannose -> BKP57_16670 [manP] (phosphorylation)
- Ascorbate is linked to the complex of BKP57_12410 [ulaA]/BKP57_16530 [ulaA]/BKP57_18395 [ulaA] + BKP57_16520 [ulaC] + BKP57_12415 [ulaB]/BKP57_16525 [ulaB]/BKP57_18390 [ulaB] (relation type not given)
- D-Galactose is linked to the complex of BKP57_12200 [gatB] + BKP57_12205 [gatC] + BKP57_12195 [gatA] (relation type not given)
- Cellobiose/Chitobiose is linked to the complex of BKP57_05625 [celB] group + celB group + celC group (relation type not given)

## Genes
- BKP57_17965: phosphoenolpyruvate--protein phosphotransferase [K08483; EC 2.7.3.9]
- BKP57_03130: phosphocarrier protein HPr [K02784]
- BKP57_09855: PTS glucose transporter subunit IICBA [K20118; EC 2.7.1.199]
- BKP57_16650: PTS glucose transporter subunit IICBA [K20118; EC 2.7.1.199]
- BKP57_09285: PTS glucose transporter subunit IIA [K02777; EC 2.7.1.-]
- BKP57_11740: hypothetical protein [K02777; EC 2.7.1.-]
- BKP57_09295: PTS glucose transporter subunit IIBC [K02804; EC 2.7.1.193]
- BKP57_15080: PTS acetylglucosamine transporter subunit IIB [K02804; EC 2.7.1.193]
- BKP57_08055: PTS glucose transporter subunit IIB [K02791; EC 2.7.1.199, 2.7.1.208]
- BKP57_08665: PTS trehalose transporter subunit IIC [K02791; EC 2.7.1.199, 2.7.1.208]
- BKP57_08880: PTS glucose transporter subunit IIBC [K02791; EC 2.7.1.199, 2.7.1.208]
- BKP57_11750: PTS maltose transporter subunit IICB [K02791; EC 2.7.1.199, 2.7.1.208]
- BKP57_04410: PTS transporter subunit IICB [K20108; EC 2.7.1.208]
- BKP57_01285: PTS sugar transporter subunit IIC [K02810; EC 2.7.1.211]
- BKP57_16245: PTS sugar transporter subunit IIA [K02810; EC 2.7.1.211]
- BKP57_06340: PTS beta-glucoside transporter subunit IIABC [K02757; EC 2.7.1.-]
- BKP57_06380: PTS beta-glucoside transporter subunit IIABC [K02757; EC 2.7.1.-]
- BKP57_06890: PTS beta-glucoside transporter subunit EIIBCA [K02757; EC 2.7.1.-]
- BKP57_11605: hypothetical protein [K02757; EC 2.7.1.-]
- BKP57_07670: PTS alpha-glucoside transporter subunit IIBC [K02750; EC 2.7.1.208, 2.7.1.-]
- BKP57_10710: PTS alpha-glucoside transporter subunit IIBC [K02750; EC 2.7.1.208, 2.7.1.-]
- BKP57_13730: trehalose permease IIC protein [K02819; EC 2.7.1.201]
- BKP57_16670: PTS mannose transporter subunit IIABC [K25814; EC 2.7.1.191]
- BKP57_05620: PTS lactose/cellobiose transporter subunit IIA [K02759; EC 2.7.1.196, 2.7.1.205]
- BKP57_05835: PTS lactose/cellobiose transporter subunit IIA [K02759; EC 2.7.1.196, 2.7.1.205]
- BKP57_07715: PTS lactose/cellobiose transporter subunit IIA [K02759; EC 2.7.1.196, 2.7.1.205]
- celC (BKP57_08065): PTS cellobiose transporter subunit IIA [K02759; EC 2.7.1.196, 2.7.1.205]
- celC (BKP57_08700): PTS cellobiose transporter subunit IIA [K02759; EC 2.7.1.196, 2.7.1.205]
- BKP57_09805: PTS lactose/cellobiose transporter subunit IIA [K02759; EC 2.7.1.196, 2.7.1.205]
- BKP57_10075: PTS lactose/cellobiose transporter subunit IIA [K02759; EC 2.7.1.196, 2.7.1.205]
- celC (BKP57_15815): PTS cellobiose transporter subunit IIA [K02759; EC 2.7.1.196, 2.7.1.205]
- BKP57_17225: PTS lactose/cellobiose transporter subunit IIA [K02759; EC 2.7.1.196, 2.7.1.205]
- BKP57_05630: PTS sugar transporter subunit IIB [K02760; EC 2.7.1.196, 2.7.1.205]
- BKP57_05840: PTS sugar transporter subunit IIB [K02760; EC 2.7.1.196, 2.7.1.205]
- BKP57_07720: PTS sugar transporter subunit IIB [K02760; EC 2.7.1.196, 2.7.1.205]
- BKP57_08060: PTS sugar transporter subunit IIB [K02760; EC 2.7.1.196, 2.7.1.205]
- BKP57_08695: hypothetical protein [K02760; EC 2.7.1.196, 2.7.1.205]
- BKP57_09810: PTS sugar transporter subunit IIB [K02760; EC 2.7.1.196, 2.7.1.205]
- celB (BKP57_10060): PTS cellobiose transporter subunit IIB [K02760; EC 2.7.1.196, 2.7.1.205]
- BKP57_15805: PTS sugar transporter subunit IIB [K02760; EC 2.7.1.196, 2.7.1.205]
- BKP57_17220: PTS sugar transporter subunit IIB [K02760; EC 2.7.1.196, 2.7.1.205]
- BKP57_05625: PTS cellobiose transporter subunit IIC [K02761]
- BKP57_05825: PTS system, cellobiose-specific IIC component [K02761]
- BKP57_07710: PTS cellobiose transporter subunit IIC [K02761]
- BKP57_08070: PTS lactose transporter subunit IIC [K02761]
- BKP57_08690: hypothetical protein [K02761]
- BKP57_09820: PTS lactose transporter subunit IIC [K02761]
- BKP57_10050: PTS cellobiose transporter subunit IIC [K02761]
- BKP57_15810: PTS system, cellobiose-specific IIC component [K02761]
- BKP57_17215: PTS lactose transporter subunit IIC [K02761]
- BKP57_15605: PTS mannose transporter subunit IIA [K19506; EC 2.7.1.-]
- BKP57_15610: PTS mannose/fructose/sorbose transporter subunit IIB [K19507; EC 2.7.1.-]
- BKP57_15615: PTS sugar transporter [K19508]
- BKP57_15620: PTS mannose transporter subunit IID [K19509]
- BKP57_07750: hypothetical protein [K02744; EC 2.7.1.-]
- BKP57_07765: PTS N-acetylgalactosamine transporter subunit IIB [K02745; EC 2.7.1.-]
- BKP57_07760: PTS N-acetylgalactosamine transporter subunit IIC [K02746]
- BKP57_07755: PTS N-acetylgalactosamine transporter subunit IID [K02747]
- BKP57_15030: PTS sorbitol transporter subunit IIA [K02781; EC 2.7.1.198]
- BKP57_15025: PTS sorbitol transporter subunit IIB [K02782; EC 2.7.1.198]
- srlA (BKP57_15020): PTS glucitol/sorbitol transporter subunit IIC [K02783]
- BKP57_15705: PTS sugar transporter subunit IIA [K02773; EC 2.7.1.200]
- BKP57_15905: hypothetical protein [K02773; EC 2.7.1.200]
- BKP57_15710: PTS galactitol transporter subunit IIB [K02774; EC 2.7.1.200]
- BKP57_15910: PTS galactitol transporter subunit IIB [K02774; EC 2.7.1.200]
- BKP57_16325: PTS galactitol transporter subunit IIB [K02774; EC 2.7.1.200]
- BKP57_15915: PTS galactitol transporter subunit IIC [K02775]
- BKP57_16320: PTS galactitol transporter subunit IIC [K02775]
- BKP57_12195: hypothetical protein [K20112; EC 2.7.1.204]
- BKP57_12200: PTS fructose transporter subunit IIB [K20113; EC 2.7.1.204]
- BKP57_12205: PTS glucitol transporter subunit IIA [K20114]
- BKP57_16520: PTS sugar transporter subunit IIA [K02821; EC 2.7.1.194]
- BKP57_12415: PTS lactose transporter subunit IIB [K02822; EC 2.7.1.194]
- BKP57_16525: PTS ascorbate transporter subunit IIB [K02822; EC 2.7.1.194]
- BKP57_18390: PTS lactose transporter subunit IIB [K02822; EC 2.7.1.194]
- BKP57_12410: PTS ascorbate transporter subunit IIC [K03475]
- BKP57_16530: PTS ascorbate transporter subunit IIC [K03475]
- BKP57_18395: PTS ascorbate transporter subunit IIC [K03475]
- BKP57_09170: PTS fructose transporter subunit IIC [K02770; EC 2.7.1.202]
- BKP57_09895: PTS fructose transporter subunit IIA [K02770; EC 2.7.1.202]
- BKP57_12795: PTS fructose transporter subunit IIB [K02770; EC 2.7.1.202]
- BKP57_15055: hypothetical protein [K02770; EC 2.7.1.202]
- BKP57_15050: PTS fructose transporter subunit IIB [K02769; EC 2.7.1.202]
- BKP57_09165: PTS fructose transporter subunit IIBC [K02768; EC 2.7.1.202]
- BKP57_12790: hypothetical protein [K02768; EC 2.7.1.202]
- BKP57_15045: hypothetical protein [K02768; EC 2.7.1.202]

Name of this pathway: Phosphotransferase system (PTS) - Virgibacillus sp. 6R
KEGG pathway vig02060
Class: Environmental Information Processing > Membrane transport
